One subsystem of 1858794.9 (emmamglass/ProbioticsAndWomensHealth), a genome-scale metabolic model of Mycobacterium talmoniae: 6 reactions and 8 genes.
The model file names no subsystems; reactions are grouped by the subsystem or pathway that their identifiers have in BiGG, VMH, KEGG or MetaCyc, so a group may be only a fragment of its pathway.
Gene identifiers with a prefix, such as mmin:MMIN_07610, appear to be sequence matches in KEGG and can belong to other species.

1. Acetate Kinase (Ec:2.7.2.1), EC 2.7.2.15
   ATP + Acetate ⇌ Acetylphosphate + ADP  (cytosol)
   Genes: mmin:MMIN_07610

2. Acetyl-Coa:Phosphate Acetyltransferase, EC 2.3.1.8
   Phosphate + Acetyl-CoA ⇌ CoA + Acetylphosphate  (cytosol)
   Genes: mter:4434518_03020

3. 3-Sulfino-L-alanine carboxy-lyase, EC 4.1.1.15, 4.1.1.29
   H+ + 3-Sulfinoalanine → Hypotaurine + CO2  (cytosol)
   Genes: mnv:MNVI_26540

4. 3-Sulfo-L-Alanine Carboxy-Lyase (Taurine-Forming), EC 4.1.1.-, 4.1.1.15, 4.1.1.29
   L-Cysteate + H+ → CO2 + Taurine  (cytosol)
   Genes: mnv:MNVI_26540

5. (5-L-Glutamyl)-Peptide:Taurine 5-Glutamyltransferase, EC 2.3.2.2
   Taurine + (5-L-Glutamyl)-peptide ⇌ 5-Glutamyl-taurine + Peptide  (cytosol)
   Genes: mxe:MYXE_06970 or amd:AMED_0106

6. Taurine, 2-oxoglutarate:O2 oxidoreductase (sulfite-forming), EC 1.14.11.17
   O2 + 2-Oxoglutarate + Taurine → Aminoacetaldehyde + CO2 + Succinate + Sulfite  (cytosol)
   Genes: eoc:CE10_0333 or acd:AOLE_09570 or acc:BDGL_001190

Genes: mxe:MYXE_06970, amd:AMED_0106, mmin:MMIN_07610, mter:4434518_03020, mnv:MNVI_26540, eoc:CE10_0333, acd:AOLE_09570, acc:BDGL_001190

Subsystem: Taurine and hypotaurine metabolism